# LOC104825860 targets

Organism: Tarenaya hassleriana
Source: PlantRegMap
Method: promoter motif matches that lie in conserved elements or pass the FunTFBS conservation filter

Targets with a functional binding site (FunTFBS) (31):
LOC104819507 LOC104808859 LOC104812014 LOC104814167 LOC104817568 LOC104810897 LOC104803949 LOC104826154 LOC104805797 LOC104824419 LOC104806773 LOC104801206 LOC104817898 LOC104814950 LOC104819410 LOC104803342 LOC104816110 LOC104826990 LOC104803048 LOC104807634 LOC104798984 LOC104807270 LOC104803595 LOC104800205 LOC104825091
LOC104820983 LOC104802832 LOC104812575 LOC104814691 LOC104819116 LOC104823429

Targets with a motif in a conserved element (36):
LOC104798426 LOC104799635 LOC104800654 LOC104800831 LOC104802293 LOC104803280 LOC104803436 LOC104804425 LOC104804878 LOC104805124 LOC104806965 LOC104807522 LOC104807677 LOC104807862 LOC104808753 LOC104810466 LOC104812647 LOC104812694 LOC104813776 LOC104815767 LOC104815890 LOC104816083 LOC104816575 LOC104817809 LOC104818979
LOC104819885 LOC104821246 LOC104822223 LOC104822850 LOC104823153 LOC104823457 LOC104824252 LOC104824298 LOC104825662 LOC104825935 LOC104826513

Product: protein REVEILLE 5
